One subsystem of EMBL GEMs Halomonas halodenitrificans DSM 735, a genome-scale metabolic model of Halomonas halodenitrificans DSM 735: 3 reactions and 4 genes.
The model file names no subsystems; reactions are grouped by the subsystem or pathway that their identifiers have in BiGG, VMH, KEGG or MetaCyc, so a group may be only a fragment of its pathway.

1. Acyl-CoA dehydrogenase (butanoyl-CoA), EC 1.3.99.2
   Crotonoyl-CoA + H+ + Nicotinamide adenine dinucleotide - reduced -> Butanoyl-CoA + Nicotinamide adenine dinucleotide  (cytosol)
   Genes: WP_027961050.1

2. Acyl-CoA dehydrogenase (hexanoyl-CoA), EC 1.3.1.44
   H+ + Trans-Hex-2-enoyl-CoA + Nicotinamide adenine dinucleotide - reduced -> Hexanoyl-CoA (n-C6:0CoA) + Nicotinamide adenine dinucleotide  (cytosol)
   Genes: WP_027961050.1 or WP_027962718.1

3. Fatty acid  CoA ligase  tetradecanoate
   ATP + Coenzyme A + Tetradecanoate (n-C14:0) -> AMP + Diphosphate + Tetradecanoyl-CoA (n-C14:0CoA)  (cytosol)
   Genes: WP_027961048.1 or WP_027961714.1

Subsystem: Fatty Acid Degradation